Pathway: Valine, leucine and isoleucine degradation - Photorhabdus luminescens
KEGG pathway plui00280
Organism: Photorhabdus luminescens (Prokaryotes > Bacteria > Enterobacteria > Photorhabdus)
The steps and any description are KEGG's general ones. This genome's genes are matched to them by orthology.
Class: Metabolism > Amino acid metabolism

## Reactions
- L-Leucine <=> 4-Methyl-2-oxopentanoate. L-Leucine + 2-Oxoglutarate <=> 4-Methyl-2-oxopentanoate + L-Glutamate (R01090, EC 2.6.1.42). Catalysed by branched-chain amino acid aminotransferase: ilvE (CE143_07310), CE143_15560, CE143_23710.
- 4-Methyl-2-oxopentanoate + Thiamin diphosphate => 3-Methyl-1-hydroxybutyl-ThPP. 4-Methyl-2-oxopentanoate + Thiamin diphosphate <=> 3-Methyl-1-hydroxybutyl-ThPP + CO2 (R07601, EC 1.2.4.4). Catalysed by 2-oxoisovalerate dehydrogenase E1 component: CE143_09550, CE143_14245.
- 3-Methyl-1-hydroxybutyl-ThPP + Enzyme N6-(lipoyl)lysine <=> [Dihydrolipoyllysine-residue (2-methylpropanoyl)transferase] S-(3-methylbutanoyl)dihydrolipoyllysine + Thiamin diphosphate (R07602, EC 1.2.4.4). Catalysed by 2-oxoisovalerate dehydrogenase E1 component: CE143_09550, CE143_14245.
- Enzyme N6-(dihydrolipoyl)lysine => Enzyme N6-(lipoyl)lysine. Enzyme N6-(dihydrolipoyl)lysine + NAD+ <=> Enzyme N6-(lipoyl)lysine + NADH + H+ (R07618, EC 1.8.1.4). Catalysed by dihydrolipoyl dehydrogenase: lpdA (CE143_18280).
- Propanoyl-CoA => (S)-Methylmalonyl-CoA. ATP + Propanoyl-CoA + HCO3- <=> ADP + Orthophosphate + (S)-Methylmalonyl-CoA (R01859, EC 6.4.1.3). Catalysed by acetyl-CoA/propionyl-CoA/long-chain acyl-CoA carboxylase, biotin carboxylase, biotin carboxyl carrier protein: CE143_02790.
- 3-Methyl-2-oxobutanoic acid + Thiamin diphosphate => 2-Methyl-1-hydroxypropyl-ThPP. 3-Methyl-2-oxobutanoic acid + Thiamin diphosphate <=> 2-Methyl-1-hydroxypropyl-ThPP + CO2 (R07599, EC 1.2.4.4). Catalysed by 2-oxoisovalerate dehydrogenase E1 component: CE143_09550, CE143_14245.
- 2-Methyl-1-hydroxypropyl-ThPP + Enzyme N6-(lipoyl)lysine <=> [Dihydrolipoyllysine-residue (2-methylpropanoyl)transferase] S-(2-methylpropanoyl)dihydrolipoyllysine + Thiamin diphosphate (R07600, EC 1.2.4.4). Catalysed by 2-oxoisovalerate dehydrogenase E1 component: CE143_09550, CE143_14245.
- (S)-3-Methyl-2-oxopentanoic acid + Thiamin diphosphate => 2-Methyl-1-hydroxybutyl-ThPP. (S)-3-Methyl-2-oxopentanoic acid + Thiamin diphosphate <=> 2-Methyl-1-hydroxybutyl-ThPP + CO2 (R07603, EC 1.2.4.4). Catalysed by 2-oxoisovalerate dehydrogenase E1 component: CE143_09550, CE143_14245.
- Enzyme N6-(lipoyl)lysine + 2-Methyl-1-hydroxybutyl-ThPP => [Dihydrolipoyllysine-residue (2-methylpropanoyl)transferase] S-(2-methylbutanoyl)dihydrolipoyllysine + Thiamin diphosphate. 2-Methyl-1-hydroxybutyl-ThPP + Enzyme N6-(lipoyl)lysine <=> [Dihydrolipoyllysine-residue (2-methylpropanoyl)transferase] S-(2-methylbutanoyl)dihydrolipoyllysine + Thiamin diphosphate (R07604, EC 1.2.4.4). Catalysed by 2-oxoisovalerate dehydrogenase E1 component: CE143_09550, CE143_14245.
- 2-Methylbut-2-enoyl-CoA => (2S,3S)-3-Hydroxy-2-methylbutanoyl-CoA. (2S,3S)-3-Hydroxy-2-methylbutanoyl-CoA <=> 2-Methylbut-2-enoyl-CoA + H2O (R04204, EC 4.2.1.17). Catalysed by 3-hydroxyacyl-CoA dehydrogenase / enoyl-CoA hydratase / 3-hydroxybutyryl-CoA epimerase: fadJ (CE143_16540); 3-hydroxyacyl-CoA dehydrogenase / enoyl-CoA hydratase / 3-hydroxybutyryl-CoA epimerase / enoyl-CoA isomerase: CE143_22355.
- (2S,3S)-3-Hydroxy-2-methylbutanoyl-CoA <=> 2-Methylacetoacetyl-CoA. (2S,3S)-3-Hydroxy-2-methylbutanoyl-CoA + NAD+ <=> 2-Methylacetoacetyl-CoA + NADH + H+ (R04203, EC 1.1.1.35). Catalysed by 3-hydroxyacyl-CoA dehydrogenase / enoyl-CoA hydratase / 3-hydroxybutyryl-CoA epimerase: fadJ; 3-hydroxyacyl-CoA dehydrogenase / enoyl-CoA hydratase / 3-hydroxybutyryl-CoA epimerase / enoyl-CoA isomerase: CE143_22355.
- 2-Methylacetoacetyl-CoA => Propanoyl-CoA + Acetyl-CoA. Propanoyl-CoA + Acetyl-CoA <=> CoA + 2-Methylacetoacetyl-CoA (R00927, EC 2.3.1.16). Catalysed by acetyl-CoA acyltransferase: CE143_16545, CE143_22360.
- Acetyl-CoA <=> Acetoacetyl-CoA. 2 Acetyl-CoA <=> CoA + Acetoacetyl-CoA (R00238, EC 2.3.1.16). Catalysed by acetyl-CoA acyltransferase: CE143_16545, CE143_22360.
- 2-Methylprop-2-enoyl-CoA => (S)-3-Hydroxyisobutyryl-CoA. 2-Methylprop-2-enoyl-CoA + H2O <=> (S)-3-Hydroxyisobutyryl-CoA (R04224, EC 4.2.1.17). Catalysed by 3-hydroxyacyl-CoA dehydrogenase / enoyl-CoA hydratase / 3-hydroxybutyryl-CoA epimerase: fadJ; 3-hydroxyacyl-CoA dehydrogenase / enoyl-CoA hydratase / 3-hydroxybutyryl-CoA epimerase / enoyl-CoA isomerase: CE143_22355.
- (S)-Methylmalonate semialdehyde => Methylmalonate. (S)-Methylmalonate semialdehyde + NAD+ + H2O <=> Methylmalonate + NADH + H+ (R03869, EC 1.2.1.3). Catalysed by aldehyde dehydrogenase (NAD+): CE143_18655.
- 3-Methylcrotonyl-CoA <=> 3-Hydroxyisovaleryl-CoA. 3-Hydroxyisovaleryl-CoA <=> 3-Methylcrotonyl-CoA + H2O (R04137, EC 4.2.1.17). Catalysed by 3-hydroxyacyl-CoA dehydrogenase / enoyl-CoA hydratase / 3-hydroxybutyryl-CoA epimerase: fadJ; 3-hydroxyacyl-CoA dehydrogenase / enoyl-CoA hydratase / 3-hydroxybutyryl-CoA epimerase / enoyl-CoA isomerase: CE143_22355.
- L-Valine <=> 3-Methyl-2-oxobutanoic acid. L-Valine + 2-Oxoglutarate <=> 3-Methyl-2-oxobutanoic acid + L-Glutamate (R01214, EC 2.6.1.42). Catalysed by branched-chain amino acid aminotransferase: ilvE, CE143_15560, CE143_23710.
- 2-Methyl-3-oxopropanoate => Propanoyl-CoA. 2-Methyl-3-oxopropanoate + CoA + NAD+ <=> Propanoyl-CoA + CO2 + NADH + H+ (R00922, EC 1.2.1.27). Catalysed by malonate-semialdehyde dehydrogenase (acetylating) / methylmalonate-semialdehyde dehydrogenase: mmsA (CE143_09330).
- L-Isoleucine <=> (S)-3-Methyl-2-oxopentanoic acid. L-Isoleucine + 2-Oxoglutarate <=> (S)-3-Methyl-2-oxopentanoic acid + L-Glutamate (R02199, EC 2.6.1.42). Catalysed by branched-chain amino acid aminotransferase: ilvE, CE143_15560, CE143_23710.
- L-3-Aminoisobutanoate <=> (S)-Methylmalonate semialdehyde. L-Alanine + (S)-Methylmalonate semialdehyde <=> Pyruvate + L-3-Aminoisobutanoate (R04187, EC 2.6.1.18). Catalysed by beta-alanine--pyruvate transaminase: CE143_11575.
